Organism: Cardamine hirsuta
Source: MapMan bin assignment (PLAZA 5.0)

Genes assigned to this bin (1):
- CARHR275760

MapMan bin: Protein translocation > endoplasmic reticulum > co-translational insertion system > SRP (signal recognition particle) complex > component SRP68
Identifier: 23.3.1.1.6
Parent bin: Protein translocation > endoplasmic reticulum > co-translational insertion system > SRP (signal recognition particle) complex
